Pathway: Steroid biosynthesis - Drosophila persimilis
KEGG pathway dpe00100
Organism: Drosophila persimilis (Eukaryotes > Animals > Insects > Diptera)
Derived from the reference map by orthology, which does not show that the pathway is active here.
Class: Metabolism > Lipid metabolism

[Reactions]
* 4,4-Dimethyl-5alpha-cholesta-8,14,24-trien-3beta-ol => 14-Demethyllanosterol. 14-Demethyllanosterol + NADP+ <=> 4,4-Dimethyl-5alpha-cholesta-8,14,24-trien-3beta-ol + NADPH + H+ (R05639, EC 1.3.1.70). Catalysed by Delta14-sterol reductase (lamin-B receptor): LBR (6592725).
* Cholesterol <=> Cholesterol ester. Acyl-CoA + Cholesterol <=> CoA + Cholesterol ester (R01461, EC 2.3.1.26). Catalysed by sterol O-acyltransferase: 6594563.
* Cholesterol ester => Cholesterol. Cholesterol ester + H2O <=> Cholesterol + Fatty acid (R01462, EC 3.1.1.13). Catalysed by lysosomal acid lipase/cholesteryl ester hydrolase: 6589778, 6587801, 6589777, 6596622, 6590328, 6598828, 6598688, 113567346, 113567371, 6596630.
